MapMan bin: Carbohydrate metabolism > oxidative pentose phosphate pathway > oxidative phase > 6-phosphogluconate dehydrogenase
Species: Glycine max
Database: MapMan bin assignment (PLAZA 5.0)
Identifier: 3.9.1.3
Parent bin: Carbohydrate metabolism > oxidative pentose phosphate pathway > oxidative phase

Genes assigned to this bin (5):
GND, LOC100796103, LOC100799034, LOC100803740, LOC100818789
